One subsystem of AGORA2 Odoribacter laneus YIT 12061, a genome-scale metabolic model of Odoribacter laneus YIT 12061, version 2.01: 4 reactions and 3 genes.
Reactions are grouped by the subsystem they have in other AGORA2 strains.

reaction | equation | compartment | EC | gene rule | PMID
Dimethylallyltranstransferase | Dimethylallyl diphosphate + Isopentenyl diphosphate -> Geranyl diphosphate + Diphosphate | cytoplasm | 2.5.1.1 | g.27487.CDS.2776 and g.27487.CDS.2776 and g.27487.CDS.2776 and unknown gene | -
Geranyltranstransferase | Geranyl diphosphate + Isopentenyl diphosphate -> Farnesyl diphosphate + Diphosphate | cytoplasm | 2.5.1.10 | (g.27487.CDS.2776 and g.27487.CDS.2776 and g.27487.CDS.2776 and unknown gene) or g.27487.CDS.2776 | -
Farnesyltranstransferase | Farnesyl diphosphate + Isopentenyl diphosphate -> 2-trans,6-trans,10-trans-geranylgeranyl diphosphate(3-) + Diphosphate | cytoplasm | 2.5.1.29 | g.27487.CDS.2776 or g.27487.CDS.870 | -
Farnesyltranstransferase (Trans, Trans, Cis-Geranylgeranyl Diphosphate-Generating) | Farnesyl diphosphate + Isopentenyl diphosphate -> Diphosphate + trans,trans,cis-Geranylgeranyl diphosphate | cytoplasm | 2.5.1.- | g.27487.CDS.2478 | -

Genes: g.27487.CDS.2776, g.27487.CDS.870, g.27487.CDS.2478

Subsystem: Cholesterol metabolism